A KEGG organism pathway
Organism: Myotis davidii (David's myotis) (Eukaryotes > Animals > Mammals > Chiroptera)
Genes are placed on KEGG's reference pathway by orthology. The organism may not use every step.

Interactions and regulation (reference wiring, genes placed by orthology)
* NOS1 is linked to GUCY1A1 group (GUCY1A1, GUCY1A2, GUCY1B1, 102758657 [GUCY1B]) and HRAS/KRAS/NRAS via Nitric oxide.
* HRAS/KRAS/NRAS activates BRAF/RAF1/ARAF.
* BRAF/RAF1/ARAF activates MAP2K1/MAP2K2.
* MAP2K1/MAP2K2 activates MAPK1/MAPK3.
* MAPK1/MAPK3 activates PLA2G4D group (PLA2G4D, PLA2G4E, PLA2G4F, JMJD7, PLA2G4A).
* PLA2G4D group is linked to PRKCA/PRKCB/PRKCG via Arachidonate.
* PRKCA/PRKCB/PRKCG is linked to CACNA1A via Calcium cation.
* CACNA1A is linked to Calcium cation via PRKCA/PRKCB/PRKCG.
* GUCY1A1 group is linked to PRKG2 via 3',5'-Cyclic GMP.
* PRKG2 activates PPP1R17.
* PPP1R17 inhibits PPP2R1B group (PPP2R1B, PPP2R1A, PPP2CA, PPP2CB).
* PPP2R1B group inhibits MAP2K1/MAP2K2, MAPK1/MAPK3 and PRKCA/PRKCB/PRKCG.
* GRID2 is linked to L-Glutamate (relation type not given).
* GNA12 group (GNA12, GNAO1, GNAZ, GNAI2, GNAI3, GNAI1, GNA13, 102774843 [GNAS], 102775507 [GNAS]) activates PLA2G4D group.
* GNAQ/GNA11 activates PLCB1 group (PLCB1, PLCB4, PLCB3, PLCB2).
* PLCB1 group is linked to PRKCA/PRKCB/PRKCG via Diacylglycerol.
* PLCB1 group is linked to ITPR1/ITPR3 via D-myo-Inositol 1,4,5-trisphosphate.
* GRIA1/GRIA2/GRIA3 is linked to L-Glutamate (relation type not given).
* GRIA1/GRIA2/GRIA3 activates LYN.
* LYN activates PRKCA/PRKCB/PRKCG.
* RYR1 is linked to Calcium cation and CACNA1A via PRKCA/PRKCB/PRKCG.
* CRH activates CRHR1.
* CRHR1 activates GNA12 group.
* IGF1 activates IGF1R.
* IGF1R activates GNA12 group.

Genes
* PRKCA (102765661): protein kinase C alpha [K02677; EC 2.7.11.13]
* HRAS (102762537): HRas proto-oncogene, GTPase [K02833]
* PPP2R1B (102758648): protein phosphatase 2 scaffold subunit Abeta [K03456]
* PPP2R1A (102762854): protein phosphatase 2 scaffold subunit Aalpha [K03456]
* CACNA1A (102771143): calcium voltage-gated channel subunit alpha1 A [K04344]
* GNA12 (102763801): G protein subunit alpha 12 [K04346]
* BRAF (102760422): B-Raf proto-oncogene, serine/threonine kinase [K04365; EC 2.7.11.1]
* RAF1 (102772748): Raf-1 proto-oncogene, serine/threonine kinase [K04366; EC 2.7.11.1]
* MAP2K1 (102763997): mitogen-activated protein kinase kinase 1 [K04368; EC 2.7.12.2]
* MAP2K2 (102757282): mitogen-activated protein kinase kinase 2 [K04369; EC 2.7.12.2]
* MAPK1 (102769037): mitogen-activated protein kinase 1 [K04371; EC 2.7.11.24]
* MAPK3 (102775211): mitogen-activated protein kinase 3 [K04371; EC 2.7.11.24]
* PPP2CA (102762679): protein phosphatase 2 catalytic subunit alpha [K04382; EC 3.1.3.16]
* PPP2CB (102771922): protein phosphatase 2 catalytic subunit beta [K04382; EC 3.1.3.16]
* GNAO1 (102765603): G protein subunit alpha o1 [K04534]
* GNAZ (102759123): guanine nucleotide-binding protein G(z) subunit alpha [K04535]
* CRHR1 (102756414): corticotropin releasing hormone receptor 1 [K04578]
* GNAI2 (102754275): G protein subunit alpha i2 [K04630]
* GNAI3 (102765504): G protein subunit alpha i3 [K04630]
* GNAI1 (102766400): G protein subunit alpha i1 [K04630]
* 102774843: guanine nucleotide-binding protein G(s) subunit alpha [K04632]
* 102775507: guanine nucleotide-binding protein G(s) subunit alpha [K04632]
* GNAQ (102760847): G protein subunit alpha q [K04634]
* GNA11 (102771954): G protein subunit alpha 11 [K04635]
* GNA13 (102764420): guanine nucleotide-binding protein subunit alpha-13 [K04639]
* ITPR1 (102755292): inositol 1,4,5-trisphosphate receptor type 1 [K04958]
* ITPR3 (102764661): inositol 1,4,5-trisphosphate receptor type 3 [K04960]
* RYR1 (102763591): ryanodine receptor 1 [K04961]
* IGF1R (102770795): insulin like growth factor 1 receptor [K05087; EC 2.7.10.1]
* GRIA1 (102774402): glutamate ionotropic receptor AMPA type subunit 1 [K05197]
* GRIA2 (102770040): glutamate ionotropic receptor AMPA type subunit 2 [K05198]
* GRIA3 (102754500): glutamate ionotropic receptor AMPA type subunit 3 [K05199]
* GRID2 (102769397): glutamate receptor delta-2 subunit [K05207]
* CRH (102765437): corticotropin-releasing hormone [K05256]
* IGF1 (102752580): insulin like growth factor 1 [K05459]
* LYN (102755397): LYN proto-oncogene, Src family tyrosine kinase [K05854; EC 2.7.10.2]
* PLCB1 (102751685): phospholipase C beta 1 [K05858; EC 3.1.4.11]
* PLCB4 (102751959): phospholipase C beta 4 [K05858; EC 3.1.4.11]
* PLCB3 (102755123): phospholipase C beta 3 [K05858; EC 3.1.4.11]
* PLCB2 (102760520): phospholipase C beta 2 [K05858; EC 3.1.4.11]
* KRAS (102762284): KRAS proto-oncogene, GTPase [K07827]
* NRAS (102761492): neuroblastoma RAS viral oncogene homolog [K07828]
* PPP1R17 (102754679): protein phosphatase 1 regulatory subunit 17 [K08067]
* ARAF (102755690): A-Raf proto-oncogene, serine/threonine kinase [K08845; EC 2.7.11.1]
* GUCY1A1 (102764771): guanylate cyclase 1 soluble subunit alpha [K12318; EC 4.6.1.2]
* GUCY1A2 (102767033): guanylate cyclase 1 soluble subunit alpha 2 [K12318; EC 4.6.1.2]
* 102758657: guanylate cyclase soluble subunit beta [K12319; EC 4.6.1.2]
* GUCY1B1 (102769452): guanylate cyclase 1 soluble subunit beta [K12319; EC 4.6.1.2]
* NOS1 (102763635): nitric oxide synthase 1 [K13240; EC 1.14.13.39]
* PLA2G4D (102754320): phospholipase A2 group IVD [K16342; EC 3.1.1.4]
* PLA2G4E (102754611): phospholipase A2 group IVE [K16342; EC 3.1.1.4]
* PLA2G4F (102771796): phospholipase A2 group IVF [K16342; EC 3.1.1.4]
* JMJD7 (102772466): jumonji domain containing 7 [K16342; EC 3.1.1.4]
* PLA2G4A (102774327): phospholipase A2 group IVA [K16342; EC 3.1.1.4]
* PRKG2 (102770749): protein kinase, cGMP-dependent, type II [K19477; EC 2.7.11.12]
* PRKCB (102757004): protein kinase C beta [K19662; EC 2.7.11.13]
* PRKCG (102756030): protein kinase C gamma [K19663; EC 2.7.11.13]

This pathway is Long-term depression - Myotis davidii (David's myotis).
KEGG pathway myd04730
Class: Organismal Systems > Nervous system
